One subsystem of EMBL GEMs Mycetocola miduiensis CGMCC 1 11101, a genome-scale metabolic model of Mycetocola miduiensis CGMCC 1 11101: 5 reactions and 4 genes.
The model file names no subsystems; reactions are grouped by the subsystem or pathway that their identifiers have in BiGG, VMH, KEGG or MetaCyc, so a group may be only a fragment of its pathway.

reaction | equation | compartment | EC | gene rule | PMID
3 4 dihydroxyphenylacetate 2 3 dioxygenase | O2 + 3-4-Dihydroxyphenylacetate => H+ + 2-Hydroxy-5-carboxymethylmuconate-Semialdehyde | cytosol | 1.13.11.15 | - | -
4 carboxy 2 hydroxymuconate 6 semialdehyde dehydrogenase | H2O + NAD+ + 2-Hydroxy-5-carboxymethylmuconate-Semialdehyde => 2 H+ + NADH + 5-Carboxymethyl-2-hydroxymuconate | cytosol | 1.2.1.60 | WP_090707817.1 | -
5 carboxy 2 oxohept 3 enedioate decarboxylation | H+ + 5-Carboxy-2-oxohept-3-enedioate => CO2 + 2-Hydroxyhepta-2-4-dienedioate | cytosol | - | WP_090710940.1 | -
2hh24dd hydratase | H2O + 2-Hydroxyhepta-2-4-dienedioate => 4-Hydroxy-2-ketopimelate | cytosol | - | WP_090707809.1 | -
4h2kpi Lyase | 4-Hydroxy-2-ketopimelate => Pyruvate + Succinic semialdehyde | cytosol | 4.1.2.52 | WP_090707811.1 | -

Subsystem: 4 hydroxyphenylacetate catabolism